One subsystem of cokagem C.okamuranus carotenoid curated, a genome-scale metabolic model of Cladosiphon okamuranus: 3 reactions and 54 genes.

reaction | equation | compartment | EC | gene rule | PMID
NADH:ubiquinone oxidoreductase (H+-transporting) | NADH [cytosol] + a ubiquinone [cytosol] + 5 H+ [cytosol] <-> an ubiquinol [cytosol] + 4 H+ [extracellular] + NAD+ [cytosol] | several | - | (g4125.t1) or (g15292.t1) or (g8486.t1) or (g6443.t1) or (g16705.t1) or (g15538.t1) or (g10916.t1) or (g11597.t1) or (g6306.t1) or (g9462.t1) or (g8837.t1) or (g16426.t1) or (g8581.t1) or (g3930.t1) or (g4064.t1) or (g12341.t1) or (g8458.t1) or (g12639.t1) or (g7886.t1) or (g4706.t1) or (g12340.t1) or (g4707.t1) or (g12027.t2) or (g12027.t1) | -
ubiquinol:oxygen oxidoreductase | 2 an ubiquinol + oxygen -> 2 a ubiquinone + 2 H2O | cytosol | - | (g18587.t1) or (g16779.t1) or (g4308.t1) or (g16780.t1) | -
succinate:quinone oxidoreductase | succinate + a ubiquinone -> an ubiquinol + fumarate | cytosol | - | (g11063.t1) or (g3924.t1) or (g10905.t1) or (g15081.t1) or (g13729.t1) or (g17302.t1) or (g7468.t1) or (g5727.t1) or (g10177.t1) or (g9512.t3) or (g9512.t2) or (g10164.t1) or (g7537.t1) or (g11912.t1) or (g6566.t1) or (g9512.t1) or (g4710.t1) or (g7296.t1) or (g13730.t1) or (g10364.t2) or (g10364.t1) or (g7537.t2) or (g10165.t1) or (g4710.t2) or (g8977.t1) or (g3925.t1) | -

Genes: g4125.t1, g15292.t1, g8486.t1, g6443.t1, g16705.t1, g15538.t1, g10916.t1, g11597.t1, g6306.t1, g9462.t1, g8837.t1, g16426.t1, g8581.t1, g3930.t1, g4064.t1, g12341.t1, g8458.t1, g12639.t1, g7886.t1, g4706.t1, g12340.t1, g4707.t1, g12027.t2, g12027.t1, g18587.t1, g16779.t1, g4308.t1, g16780.t1, g11063.t1, g3924.t1, g10905.t1, g15081.t1, g13729.t1, g17302.t1, g7468.t1, g5727.t1, g10177.t1, g9512.t3, g9512.t2, g10164.t1, g7537.t1, g11912.t1, g6566.t1, g9512.t1, g4710.t1, g7296.t1, g13730.t1, g10364.t2, g10364.t1, g7537.t2, g10165.t1, g4710.t2, g8977.t1, g3925.t1

Subsystem: aerobic respiration III (alternative oxidase pathway)